Organism: Thauera chlorobenzoica. Proteins placed by automatic annotation (unreviewed entries).

Sub-pathway: S-adenosyl-L-methionine from L-methionine
Step 1 of 1: methionine adenosyltransferase (EC 2.5.1.6). Genes: metK (Tchl_1258, A0A1H5T2M3), metK (Tchl_1983, A0A1L6FDV1)
  L-methionine + ATP + H2O = S-adenosyl-L-methionine + phosphate + diphosphate [RHEA:21080]

Pathway: S-adenosyl-L-methionine biosynthesis (amino-acid biosynthesis) in Thauera chlorobenzoica.
